Glycine, serine and threonine metabolism in Tenuibacillus multivorans CGMCC 1 3442
Subsystem of EMBL GEMs Tenuibacillus multivorans CGMCC 1 3442, a genome-scale metabolic model of Tenuibacillus multivorans CGMCC 1 3442. It holds 4 reactions and 4 genes.
The model file names no subsystems; reactions are grouped by the subsystem or pathway that their identifiers have in BiGG, VMH, KEGG or MetaCyc, so a group may be only a fragment of its pathway.

- Betaine aldehyde + H2O + NAD+ => Glycine betaine + 2 H+ + NADH in the cytosol. Betaine-aldehyde dehydrogenase (EC 1.2.1.8), encoded by WP_093856822.1 or WP_093857468.1.
- Glycine betaine + L-Homocysteine => L-Methionine + N,N-Dimethylglycine in the cytosol. Betaine-homocysteine S-methyltransferase (EC 2.1.1.5), no gene assigned.
- FAD + H2O + N,N-Dimethylglycine <=> FADH2 + Formaldehyde + Sarcosine in the cytosol. DMGDH, no gene assigned.
- Glycine + H+ + Lipoylprotein => CO2 + S Aminomethyldihydrolipoylprotein in the cytosol. Glycine-cleavage complex (EC 1.4.4.2), encoded by WP_093856073.1 and WP_093856074.1.